# Phytohormone action > signalling peptides > CRP (cysteine-rich-peptide) category > EC1-peptide activity > EC1-precursor polypeptide

Organism: Saccharum spontaneum
Source: MapMan bin assignment (PLAZA 5.0)

Genes assigned to this bin (4):
Sspon.01G0038740-1B, Sspon.01G0038740-2C, Sspon.07G0034580-1C, Sspon.07G0034580-2D

Identifier: 11.10.2.5.1
Parent bin: Phytohormone action > signalling peptides > CRP (cysteine-rich-peptide) category > EC1-peptide activity
